Coenzyme A biosynthesis in Alloscardovia theropitheci

Class: Cofactor biosynthesis. Proteins placed by automatic annotation (unreviewed entries).

Sub-pathway: CoA from (R)-pantothenate
Step 1 of 5: pantothenate kinase (EC 2.7.1.33). Genes: coaX (EJ419_00905, A0A4R0QYS0)
  (R)-pantothenate + ATP = (R)-4'-phosphopantothenate + ADP + H(+) [RHEA:16373]
Step 4 of 5: pantetheine-phosphate adenylyltransferase (EC 2.7.7.3). Genes: coaD (EJ419_02380, A0A4R0QQU1)
  (R)-4'-phosphopantetheine + ATP + H(+) = 3'-dephospho-CoA + diphosphate [RHEA:19801]
Step 5 of 5: dephospho-CoA kinase (EC 2.7.1.24). Genes: coaE (EJ419_02530, A0A4V2MU17)
  3'-dephospho-CoA + ATP = ADP + CoA + H(+) [RHEA:18245]
